Pathway: Purine metabolism - Rhizobium tropici
KEGG pathway rtr00230
Organism: Rhizobium tropici (Prokaryotes > Bacteria > Alphaproteobacteria > Rhizobium)
Projected from a reference pathway through KEGG orthologs, so not all of it need apply to this organism.
Class: Metabolism > Nucleotide metabolism

De novo purine biosynthesis, PRPP + glutamine => IMP (module M00048, complete in this genome)
Step 1: 5-Phospho-alpha-D-ribose 1-diphosphate + L-Glutamine => 5-Phosphoribosylamine. 5-Phosphoribosylamine + Diphosphate + L-Glutamate <=> L-Glutamine + 5-Phospho-alpha-D-ribose 1-diphosphate + H2O (R01072, EC 2.4.2.14). Catalysed by amidophosphoribosyltransferase: purF (RTCIAT899_CH06005).
Step 2: 5-Phosphoribosylamine => 5'-Phosphoribosylglycinamide. ATP + 5-Phosphoribosylamine + Glycine <=> ADP + Orthophosphate + 5'-Phosphoribosylglycinamide (R04144, EC 6.3.4.13). Catalysed by phosphoribosylamine---glycine ligase: purD (RTCIAT899_CH04285).
Step 3: 5'-Phosphoribosylglycinamide => 5'-Phosphoribosyl-N-formylglycinamide. 10-Formyltetrahydrofolate + 5'-Phosphoribosylglycinamide <=> Tetrahydrofolate + 5'-Phosphoribosyl-N-formylglycinamide (R04325, EC 2.1.2.2). Catalysed by phosphoribosylglycinamide formyltransferase 1: RTCIAT899_CH05670, purN (RTCIAT899_CH06330).
Step 4: 5'-Phosphoribosyl-N-formylglycinamide => 2-(Formamido)-N1-(5'-phosphoribosyl)acetamidine. ATP + 5'-Phosphoribosyl-N-formylglycinamide + L-Glutamine + H2O <=> ADP + Orthophosphate + 2-(Formamido)-N1-(5'-phosphoribosyl)acetamidine + L-Glutamate (R04463, EC 6.3.5.3). Catalysed by phosphoribosylformylglycinamidine synthase subunit PurS: purS (RTCIAT899_CH09780); phosphoribosylformylglycinamidine synthase subunit PurQ / glutaminase: purQ (RTCIAT899_CH09785); phosphoribosylformylglycinamidine synthase subunit PurL: purL (RTCIAT899_CH09815).
Step 5: 2-(Formamido)-N1-(5'-phosphoribosyl)acetamidine => Aminoimidazole ribotide. ATP + 2-(Formamido)-N1-(5'-phosphoribosyl)acetamidine <=> ADP + Orthophosphate + Aminoimidazole ribotide (R04208, EC 6.3.3.1). Catalysed by phosphoribosylformylglycinamidine cyclo-ligase: purM (RTCIAT899_CH06335).
Step 6: Aminoimidazole ribotide => 5-Carboxyamino-1-(5-phospho-D-ribosyl)imidazole. ATP + Aminoimidazole ribotide + HCO3- <=> ADP + Orthophosphate + 5-Carboxyamino-1-(5-phospho-D-ribosyl)imidazole (R07404, EC 6.3.4.18). Catalysed by 5-(carboxyamino)imidazole ribonucleotide synthase: purK (RTCIAT899_CH14915).
Step 7: 5-Carboxyamino-1-(5-phospho-D-ribosyl)imidazole <=> 1-(5-Phospho-D-ribosyl)-5-amino-4-imidazolecarboxylate (R07405, EC 5.4.99.18). Catalysed by 5-(carboxyamino)imidazole ribonucleotide mutase: purE (RTCIAT899_CH14910).
Step 8: 1-(5-Phospho-D-ribosyl)-5-amino-4-imidazolecarboxylate <=> 1-(5'-Phosphoribosyl)-5-amino-4-(N-succinocarboxamide)-imidazole. ATP + 1-(5-Phospho-D-ribosyl)-5-amino-4-imidazolecarboxylate + L-Aspartate <=> ADP + Orthophosphate + 1-(5'-Phosphoribosyl)-5-amino-4-(N-succinocarboxamide)-imidazole (R04591, EC 6.3.2.6). Catalysed by phosphoribosylaminoimidazole-succinocarboxamide synthase: purC2 (RTCIAT899_CH00785), purC1 (RTCIAT899_CH09775).
Step 9: 1-(5'-Phosphoribosyl)-5-amino-4-(N-succinocarboxamide)-imidazole <=> 1-(5'-Phosphoribosyl)-5-amino-4-imidazolecarboxamide. 1-(5'-Phosphoribosyl)-5-amino-4-(N-succinocarboxamide)-imidazole <=> Fumarate + 1-(5'-Phosphoribosyl)-5-amino-4-imidazolecarboxamide (R04559, EC 4.3.2.2). Catalysed by adenylosuccinate lyase: purB (RTCIAT899_CH09755).
Step 10: 1-(5'-Phosphoribosyl)-5-amino-4-imidazolecarboxamide => 1-(5'-Phosphoribosyl)-5-formamido-4-imidazolecarboxamide. 10-Formyltetrahydrofolate + 1-(5'-Phosphoribosyl)-5-amino-4-imidazolecarboxamide <=> Tetrahydrofolate + 1-(5'-Phosphoribosyl)-5-formamido-4-imidazolecarboxamide (R04560, EC 2.1.2.3). Catalysed by phosphoribosylaminoimidazolecarboxamide formyltransferase / IMP cyclohydrolase: purH (RTCIAT899_CH18650).
Step 11: 1-(5'-Phosphoribosyl)-5-formamido-4-imidazolecarboxamide <=> IMP. IMP + H2O <=> 1-(5'-Phosphoribosyl)-5-formamido-4-imidazolecarboxamide (R01127, EC 3.5.4.10). Catalysed by phosphoribosylaminoimidazolecarboxamide formyltransferase / IMP cyclohydrolase: purH.

Adenine ribonucleotide degradation, AMP => Urate (module M00958, complete in this genome)
Step 1: AMP => IMP. Reaction R00181. No gene is listed for this step.
Step 2: IMP => Inosine. IMP + H2O <=> Inosine + Orthophosphate (R01126, EC 3.1.3.5). Catalysed by 5'/3'-nucleotidase: surE (RTCIAT899_CH07940); 5'-nucleotidase / UDP-sugar diphosphatase: RTCIAT899_CH15090.
Step 3: From the substrate of step 1: AMP => Adenosine. AMP + H2O <=> Adenosine + Orthophosphate (R00183, EC 3.1.3.5). Catalysed by 5'/3'-nucleotidase: surE; 5'-nucleotidase / UDP-sugar diphosphatase: RTCIAT899_CH15090.
Step 4: Adenosine => Inosine. Adenosine + H2O <=> Inosine + Ammonia (R01560, EC 3.5.4.4). Catalysed by adenosine deaminase: add (RTCIAT899_CH01300); purine-nucleoside/S-methyl-5'-thioadenosine phosphorylase / adenosine deaminase: RTCIAT899_CH12665.
Step 5: Inosine <=> Hypoxanthine. Inosine + Orthophosphate <=> Hypoxanthine + alpha-D-Ribose 1-phosphate (R01863, EC 2.4.2.1). Catalysed by purine-nucleoside phosphorylase: RTCIAT899_CH01275; purine-nucleoside/S-methyl-5'-thioadenosine phosphorylase / adenosine deaminase: RTCIAT899_CH12665.
Step 6: Hypoxanthine => Xanthine. Hypoxanthine + NAD+ + H2O <=> Xanthine + NADH + H+ (R01768, EC 1.17.1.4). Catalysed by xanthine dehydrogenase YagR molybdenum-binding subunit: yagR (RTCIAT899_PA00145), RTCIAT899_PC07525; xanthine dehydrogenase YagS FAD-binding subunit: yagS (RTCIAT899_PA00140), RTCIAT899_PC07530; xanthine dehydrogenase small subunit: xdhA1 (RTCIAT899_CH13195), xdhA2 (RTCIAT899_PC01505); xanthine dehydrogenase large subunit: xdhB1 (RTCIAT899_CH13200), xdhB2 (RTCIAT899_PC01500); xanthine dehydrogenase YagT iron-sulfur-binding subunit: yagT (RTCIAT899_PA00135), RTCIAT899_PC07535.
Step 7: Xanthine => Urate. Xanthine + NAD+ + H2O <=> Urate + NADH + H+ (R02103, EC 1.17.1.4). Catalysed by xanthine dehydrogenase YagR molybdenum-binding subunit: yagR, RTCIAT899_PC07525; xanthine dehydrogenase YagS FAD-binding subunit: yagS, RTCIAT899_PC07530; xanthine dehydrogenase small subunit: xdhA1, xdhA2; xanthine dehydrogenase large subunit: xdhB1, xdhB2; xanthine dehydrogenase YagT iron-sulfur-binding subunit: yagT, RTCIAT899_PC07535.

Guanine ribonucleotide biosynthesis, IMP => GDP,GTP (module M00050, complete in this genome)
Step 1: IMP => Xanthosine 5'-phosphate. IMP + NAD+ + H2O <=> Xanthosine 5'-phosphate + NADH + H+ (R01130, EC 1.1.1.205). Catalysed by IMP dehydrogenase: guaB (RTCIAT899_CH03745).
Step 2: Xanthosine 5'-phosphate => GMP. ATP + Xanthosine 5'-phosphate + Ammonia <=> AMP + Diphosphate + GMP (R01230, EC 6.3.5.2). Catalysed by GMP synthase (glutamine-hydrolysing): RTCIAT899_CH01580, RTCIAT899_CH01860, RTCIAT899_CH16940. Alternatively: ATP + Xanthosine 5'-phosphate + L-Glutamine + H2O <=> AMP + Diphosphate + GMP + L-Glutamate (R01231, EC 6.3.5.2). Catalysed by GMP synthase (glutamine-hydrolysing): RTCIAT899_CH01580, RTCIAT899_CH01860, RTCIAT899_CH16940.
Step 3: GMP <=> GDP. ATP + GMP <=> ADP + GDP (R00332, EC 2.7.4.8). Catalysed by guanylate kinase: gmk (RTCIAT899_CH06150).
Step 4: GDP <=> GTP. ATP + GDP <=> ADP + GTP (R00330, EC 2.7.4.6). Catalysed by nucleoside-diphosphate kinase: RTCIAT899_CH06255.

Adenine ribonucleotide biosynthesis, IMP => ADP,ATP (module M00049, complete in this genome)
Step 1: IMP => N6-(1,2-Dicarboxyethyl)-AMP. GTP + IMP + L-Aspartate <=> GDP + Orthophosphate + N6-(1,2-Dicarboxyethyl)-AMP (R01135, EC 6.3.4.4). Catalysed by adenylosuccinate synthase: purA (RTCIAT899_CH13990).
Step 2: N6-(1,2-Dicarboxyethyl)-AMP => AMP. N6-(1,2-Dicarboxyethyl)-AMP <=> Fumarate + AMP (R01083, EC 4.3.2.2). Catalysed by adenylosuccinate lyase: purB.
Step 3: AMP <=> ADP. ATP + AMP <=> 2 ADP (R00127, EC 2.7.4.3). Catalysed by adenylate kinase: RTCIAT899_CH07520.
Step 4: ADP <=> ATP. ATP + NDP <=> ADP + Nucleoside triphosphate (R00331, EC 2.7.4.6). Catalysed by nucleoside-diphosphate kinase: RTCIAT899_CH06255.

Deoxyribonucleotide biosynthesis, ADP/GDP/CDP/UDP => dATP/dGTP/dCTP/dUTP (module M00053, complete in this genome)
Step 1: ADP => dADP. dADP + Thioredoxin disulfide + H2O <=> Thioredoxin + ADP (R02017, EC 1.17.4.1). Catalysed by ribonucleoside-diphosphate reductase alpha chain: RTCIAT899_CH07660, RTCIAT899_PC03995; ribonucleoside-diphosphate reductase beta chain: RTCIAT899_PC04000.
Step 2: dADP <=> dATP. ATP + dADP <=> ADP + dATP (R01137, EC 2.7.4.6). Catalysed by nucleoside-diphosphate kinase: RTCIAT899_CH06255.
Step 3: New starting compound: GDP => dGDP. dGDP + Thioredoxin disulfide + H2O <=> GDP + Thioredoxin (R02019, EC 1.17.4.1). Catalysed by ribonucleoside-diphosphate reductase alpha chain: RTCIAT899_CH07660, RTCIAT899_PC03995; ribonucleoside-diphosphate reductase beta chain: RTCIAT899_PC04000.
Step 4: dGDP <=> dGTP. ATP + dGDP <=> ADP + dGTP (R01857, EC 2.7.4.6). Catalysed by nucleoside-diphosphate kinase: RTCIAT899_CH06255.
Step 5: New starting compound: CDP => dCDP. dCDP + Thioredoxin disulfide + H2O <=> Thioredoxin + CDP (R02024, EC 1.17.4.1). Catalysed by ribonucleoside-diphosphate reductase alpha chain: RTCIAT899_CH07660, RTCIAT899_PC03995; ribonucleoside-diphosphate reductase beta chain: RTCIAT899_PC04000.
Step 6: dCDP => dCTP. ATP + dCDP <=> ADP + dCTP (R02326, EC 2.7.4.6). Catalysed by nucleoside-diphosphate kinase: RTCIAT899_CH06255.
Step 7: New starting compound: UDP => dUDP. dUDP + Thioredoxin disulfide + H2O <=> Thioredoxin + UDP (R02018, EC 1.17.4.1). Catalysed by ribonucleoside-diphosphate reductase alpha chain: RTCIAT899_CH07660, RTCIAT899_PC03995; ribonucleoside-diphosphate reductase beta chain: RTCIAT899_PC04000.
Step 8: dUDP => dUTP. ATP + dUDP <=> ADP + dUTP (R02331, EC 2.7.4.6). Catalysed by nucleoside-diphosphate kinase: RTCIAT899_CH06255.

Guanine ribonucleotide degradation, GMP => Urate (module M00959, complete in this genome)
Step 1: GMP => Guanosine. GMP + H2O <=> Guanosine + Orthophosphate (R01227, EC 3.1.3.5). Catalysed by 5'/3'-nucleotidase: surE; 5'-nucleotidase / UDP-sugar diphosphatase: RTCIAT899_CH15090.
Step 2: Guanosine <=> Guanine. Guanosine + Orthophosphate <=> Guanine + alpha-D-Ribose 1-phosphate (R02147, EC 2.4.2.1). Catalysed by purine-nucleoside phosphorylase: RTCIAT899_CH01275; purine-nucleoside/S-methyl-5'-thioadenosine phosphorylase / adenosine deaminase: RTCIAT899_CH12665.
Step 3: Guanine => Xanthine. Guanine + H2O <=> Xanthine + Ammonia (R01676, EC 3.5.4.3). Catalysed by guanine deaminase: guaD1 (RTCIAT899_CH13225), guaD2 (RTCIAT899_PC01480).
Step 4: Xanthine => Urate. Reaction R02103 (yagR, RTCIAT899_PC07525, yagS, RTCIAT899_PC07530, xdhA1, xdhA2, xdhB1, xdhB2, yagT, RTCIAT899_PC07535), as in step 7 of module M00958.

Purine degradation, xanthine => urea (module M00546, partly present)
Step 1: Xanthine => Urate. Reaction R02103 (yagR, RTCIAT899_PC07525, yagS, RTCIAT899_PC07530, xdhA1, xdhA2, xdhB1, xdhB2, yagT, RTCIAT899_PC07535), as in step 7 of module M00958.
Step 2: Urate => 5-Hydroxyisourate. Urate + NADH + H+ + Oxygen <=> 5-Hydroxyisourate + NAD+ + H2O (R09514, EC 1.14.13.113). Catalysed by FAD-dependent urate hydroxylase: RTCIAT899_PC07985.
Step 3: 5-Hydroxyisourate => 5-Hydroxy-2-oxo-4-ureido-2,5-dihydro-1H-imidazole-5-carboxylate. 5-Hydroxyisourate + H2O <=> 5-Hydroxy-2-oxo-4-ureido-2,5-dihydro-1H-imidazole-5-carboxylate (R06601, EC 3.5.2.17). Catalysed by 5-hydroxyisourate hydrolase: uraH1 (RTCIAT899_CH13250), uraH2 (RTCIAT899_PC01510).
Step 4: 5-Hydroxy-2-oxo-4-ureido-2,5-dihydro-1H-imidazole-5-carboxylate => (S)-Allantoin. Reaction R06604. No gene is listed for this step.
Step 5: (S)-Allantoin <=> Allantoate. (S)-Allantoin + H2O <=> Allantoate (R02425, EC 3.5.2.5). Catalysed by allantoinase: RTCIAT899_CH02180; allantoinase: RTCIAT899_CH13270.
Step 6: Allantoate <=> Urea. Reaction R02422. No gene is listed for this step.

Further reactions
- D-Ribose 5-phosphate => 5-Phospho-alpha-D-ribose 1-diphosphate. ATP + D-Ribose 5-phosphate <=> AMP + 5-Phospho-alpha-D-ribose 1-diphosphate (R01049, EC 2.7.6.1). Catalysed by ribose-phosphate pyrophosphokinase: RTCIAT899_CH12680.
- 1-(5'-Phosphoribosyl)-5-amino-4-imidazolecarboxamide <=> 5-Amino-4-imidazolecarboxyamide. 1-(5'-Phosphoribosyl)-5-amino-4-imidazolecarboxamide + Diphosphate <=> 5-Amino-4-imidazolecarboxyamide + 5-Phospho-alpha-D-ribose 1-diphosphate (R04378, EC 2.4.2.7). Catalysed by adenine phosphoribosyltransferase: apt (RTCIAT899_CH12750).
- AMP => Adenine. AMP + H2O <=> Adenine + D-Ribose 5-phosphate (R00182, EC 3.2.2.4). Catalysed by AMP nucleosidase: amn (RTCIAT899_CH05645).
- Adenine => Hypoxanthine. Adenine + H2O <=> Hypoxanthine + Ammonia (R01244, EC 3.5.4.2). Catalysed by adenine deaminase: RTCIAT899_CH00865, ade (RTCIAT899_CH13050), RTCIAT899_PC09195.
- Hypoxanthine => IMP. IMP + Diphosphate <=> Hypoxanthine + 5-Phospho-alpha-D-ribose 1-diphosphate (R01132, EC 2.4.2.8). Catalysed by hypoxanthine phosphoribosyltransferase: hpt (RTCIAT899_CH16385).
- Adenine <=> Deoxyadenosine. Deoxyadenosine + Orthophosphate <=> Adenine + 2-Deoxy-D-ribose 1-phosphate (R02557, EC 2.4.2.1). Catalysed by purine-nucleoside phosphorylase: RTCIAT899_CH01275.
- dAMP <=> dADP. ATP + dAMP <=> ADP + dADP (R01547, EC 2.7.4.3). Catalysed by adenylate kinase: RTCIAT899_CH07520.
- dAMP <=> Deoxyadenosine. dAMP + H2O <=> Deoxyadenosine + Orthophosphate (R02088, EC 3.1.3.5, 3.1.3.89). Catalysed by 5'/3'-nucleotidase: surE; 5'-nucleotidase: RTCIAT899_CH05885; 5'-nucleotidase / UDP-sugar diphosphatase: RTCIAT899_CH15090.
- Deoxyadenosine => Deoxyinosine. Deoxyadenosine + H2O <=> Deoxyinosine + Ammonia (R02556, EC 3.5.4.4). Catalysed by adenosine deaminase: add.
- Deoxyinosine <=> Hypoxanthine. Deoxyinosine + Orthophosphate <=> Hypoxanthine + 2-Deoxy-D-ribose 1-phosphate (R02748, EC 2.4.2.1). Catalysed by purine-nucleoside phosphorylase: RTCIAT899_CH01275.
- AMP <=> Adenine. AMP + Diphosphate <=> Adenine + 5-Phospho-alpha-D-ribose 1-diphosphate (R00190, EC 2.4.2.7). Catalysed by adenine phosphoribosyltransferase: apt.
- Adenosine <=> Adenine. Adenosine + Orthophosphate <=> Adenine + alpha-D-Ribose 1-phosphate (R01561, EC 2.4.2.1). Catalysed by purine-nucleoside phosphorylase: RTCIAT899_CH01275; purine-nucleoside/S-methyl-5'-thioadenosine phosphorylase / adenosine deaminase: RTCIAT899_CH12665.
- Xanthine => Xanthosine 5'-phosphate. Xanthosine 5'-phosphate + Diphosphate <=> Xanthine + 5-Phospho-alpha-D-ribose 1-diphosphate (R02142, EC 2.4.2.22, 2.4.2.8). Catalysed by hypoxanthine phosphoribosyltransferase: hpt; xanthine phosphoribosyltransferase: RTCIAT899_CH07665.
- Xanthosine 5'-phosphate => Xanthosine. Xanthosine 5'-phosphate + H2O <=> Xanthosine + Orthophosphate (R02719, EC 3.1.3.5). Catalysed by 5'/3'-nucleotidase: surE; 5'-nucleotidase / UDP-sugar diphosphatase: RTCIAT899_CH15090.
- Xanthosine <=> Xanthine. Xanthosine + Orthophosphate <=> Xanthine + alpha-D-Ribose 1-phosphate (R02297, EC 2.4.2.1). Catalysed by purine-nucleoside phosphorylase: RTCIAT899_CH01275.
- (S)-Allantoin <=> (R)(-)-Allantoin (R03925, EC 5.1.99.3). Catalysed by allantoin racemase: RTCIAT899_PC00235, RTCIAT899_PC05145.
- (S)-Ureidoglycine => (S)-Ureidoglycolate. (S)-Ureidoglycine + H2O <=> (S)-Ureidoglycolate + Ammonia (R05554, EC 3.5.3.26). Catalysed by (S)-ureidoglycine aminohydrolase: RTCIAT899_PC02705.
- (S)-Ureidoglycolate <=> Urea + Glyoxylate. (S)-Ureidoglycolate <=> Glyoxylate + Urea (R00776, EC 4.3.2.3). Catalysed by ureidoglycolate lyase: allA1 (RTCIAT899_CH13255), allA2 (RTCIAT899_PC01520).
- Urea => HCO3- + Ammonia. Urea + 2 H2O <=> HCO3- + 2 Ammonia (R13420, EC 3.5.1.5). Catalysed by urease subunit alpha: ureC (RTCIAT899_CH13815); urease subunit beta: ureB (RTCIAT899_CH13830); urease subunit gamma: ureA (RTCIAT899_CH13840).
- Oxamate => Oxalate + Ammonia. Oxamate + H2O <=> Oxalate + Ammonia (R11617, EC 3.5.1.126). Catalysed by oxamate amidohydrolase: ggt3 (RTCIAT899_PC01410).
- ATP => AMP. ATP + H2O <=> AMP + Diphosphate (R00087, EC 3.6.1.9). Catalysed by nucleoside triphosphate diphosphatase: RTCIAT899_CH08700.
- ATP => 3',5'-Cyclic AMP. ATP <=> 3',5'-Cyclic AMP + Diphosphate (R00089, EC 4.6.1.1). Catalysed by adenylate cyclase: RTCIAT899_CH05850, RTCIAT899_CH06365, RTCIAT899_CH09850, RTCIAT899_CH14300, RTCIAT899_PC05220, RTCIAT899_PC07280, RTCIAT899_PC07300, RTCIAT899_PC08080, RTCIAT899_PC09570.
- Guanine => GMP. GMP + Diphosphate <=> Guanine + 5-Phospho-alpha-D-ribose 1-diphosphate (R01229, EC 2.4.2.22, 2.4.2.8). Catalysed by hypoxanthine phosphoribosyltransferase: hpt; xanthine phosphoribosyltransferase: RTCIAT899_CH07665.
- dGTP => dGMP. dGTP + H2O <=> dGMP + Diphosphate (R01855, EC 3.6.1.-). Catalysed by XTP/dITP diphosphohydrolase: RTCIAT899_CH02235.
- dGMP <=> Deoxyguanosine. dGMP + H2O <=> Deoxyguanosine + Orthophosphate (R01968, EC 3.1.3.5, 3.1.3.89). Catalysed by 5'/3'-nucleotidase: surE; 5'-nucleotidase: RTCIAT899_CH05885; 5'-nucleotidase / UDP-sugar diphosphatase: RTCIAT899_CH15090.
- dGMP <=> dGDP. ATP + dGMP <=> ADP + dGDP (R02090, EC 2.7.4.8). Catalysed by guanylate kinase: gmk.
- N6-Succino-2-amino-2'-deoxyadenylate => dZMP. N6-Succino-2-amino-2'-deoxyadenylate <=> dZMP + Fumarate (R12851, EC 4.3.2.2). Catalysed by adenylosuccinate lyase: purB.
- dZMP => dZDP. dZMP + ATP <=> dZDP + ADP (R12852, EC 2.7.4.8). Catalysed by guanylate kinase: gmk.
- dZDP => dZTP. dZDP + ATP <=> dZTP + ADP (R12853, EC 2.7.4.6). Catalysed by nucleoside-diphosphate kinase: RTCIAT899_CH06255.
- Deoxyguanosine <=> Guanine. Deoxyguanosine + Orthophosphate <=> Guanine + 2-Deoxy-D-ribose 1-phosphate (R01969, EC 2.4.2.1). Catalysed by purine-nucleoside phosphorylase: RTCIAT899_CH01275.
- dGTP => Deoxyguanosine. dGTP + H2O <=> Deoxyguanosine + Triphosphate (R01856, EC 3.1.5.1). Catalysed by dGTPase: RTCIAT899_CH07890.
- GTP => GMP. GTP + H2O <=> GMP + Diphosphate (R00426, EC 3.6.1.9). Catalysed by nucleoside triphosphate diphosphatase: RTCIAT899_CH08700.
- GTP => Guanosine 3'-diphosphate 5'-triphosphate. ATP + GTP <=> AMP + Guanosine 3'-diphosphate 5'-triphosphate (R00429, EC 2.7.6.5). Catalysed by GTP diphosphokinase / guanosine-3',5'-bis(diphosphate) 3'-diphosphatase: RTCIAT899_CH05795.
- Guanosine 3'-diphosphate 5'-triphosphate <=> Guanosine 3',5'-bis(diphosphate). Guanosine 3'-diphosphate 5'-triphosphate + H2O <=> Guanosine 3',5'-bis(diphosphate) + Orthophosphate (R03409, EC 3.6.1.11, 3.6.1.40). Catalysed by exopolyphosphatase / guanosine-5'-triphosphate,3'-diphosphate pyrophosphatase: RTCIAT899_CH03725, RTCIAT899_CH06355.
- Guanosine 3',5'-bis(diphosphate) <=> GDP. Guanosine 3',5'-bis(diphosphate) + H2O <=> GDP + Diphosphate (R00336, EC 3.1.7.2). Catalysed by GTP diphosphokinase / guanosine-3',5'-bis(diphosphate) 3'-diphosphatase: RTCIAT899_CH05795.
- GTP => 3',5'-Cyclic GMP. GTP <=> 3',5'-Cyclic GMP + Diphosphate (R00434, EC 4.6.1.1). Catalysed by adenylate cyclase: RTCIAT899_CH05850, RTCIAT899_CH06365, RTCIAT899_CH09850, RTCIAT899_CH14300, RTCIAT899_PC05220, RTCIAT899_PC07280, RTCIAT899_PC07300, RTCIAT899_PC08080, RTCIAT899_PC09570.
- IDP <=> ITP. ATP + IDP <=> ADP + ITP (R00722, EC 2.7.4.6). Catalysed by nucleoside-diphosphate kinase: RTCIAT899_CH06255.
- ITP => IMP. ITP + H2O <=> IMP + Diphosphate (R00720, EC 3.6.1.66). Catalysed by XTP/dITP diphosphohydrolase: RTCIAT899_CH02235; nucleoside triphosphate diphosphatase: RTCIAT899_CH08700.
- alpha-D-Ribose 1-phosphate <=> D-Ribose 5-phosphate (R01057, EC 5.4.2.2, 5.4.2.7). Catalysed by phosphoglucomutase: pgm (RTCIAT899_CH15310); phosphopentomutase: deoB (RTCIAT899_CH01305).
- XTP => Xanthosine 5'-phosphate. XTP + H2O <=> Xanthosine 5'-phosphate + Diphosphate (R02720, EC 3.6.1.66). Catalysed by XTP/dITP diphosphohydrolase: RTCIAT899_CH02235.
- dIDP <=> dITP. ATP + dIDP <=> ADP + dITP (R03530, EC 2.7.4.6). Catalysed by nucleoside-diphosphate kinase: RTCIAT899_CH06255.
- dITP => 2'-Deoxyinosine 5'-phosphate. dITP + H2O <=> 2'-Deoxyinosine 5'-phosphate + Diphosphate (R03531, EC 3.6.1.66). Catalysed by XTP/dITP diphosphohydrolase: RTCIAT899_CH02235.
- 2',3'-Cyclic AMP => 3'-AMP. 2',3'-Cyclic AMP + H2O <=> 3'-AMP (R03537, EC 3.1.4.16). Catalysed by 2',3'-cyclic-nucleotide 2'-phosphodiesterase / 3'-nucleotidase: RTCIAT899_CH07725; 2',3'-cyclic-nucleotide 2'-phosphodiesterase: RTCIAT899_CH14720.
- 3'-AMP => Adenosine. 3'-AMP + H2O <=> Adenosine + Orthophosphate (R01562, EC 3.1.3.6). Catalysed by 2',3'-cyclic-nucleotide 2'-phosphodiesterase / 3'-nucleotidase: RTCIAT899_CH07725; 5'/3'-nucleotidase: surE.
- 2',3'-Cyclic GMP => Guanosine 3'-phosphate. 2',3'-Cyclic GMP + H2O <=> Guanosine 3'-phosphate (R05135, EC 3.1.4.16). Catalysed by 2',3'-cyclic-nucleotide 2'-phosphodiesterase / 3'-nucleotidase: RTCIAT899_CH07725; 2',3'-cyclic-nucleotide 2'-phosphodiesterase: RTCIAT899_CH14720.
- Guanosine 3'-phosphate => Guanosine. Guanosine 3'-phosphate + H2O <=> Guanosine + Orthophosphate (R02148, EC 3.1.3.6). Catalysed by 2',3'-cyclic-nucleotide 2'-phosphodiesterase / 3'-nucleotidase: RTCIAT899_CH07725; 5'/3'-nucleotidase: surE.
- Sulfate => Adenylyl sulfate. ATP + Sulfate <=> Diphosphate + Adenylyl sulfate (R00529, EC 2.7.7.4). Catalysed by bifunctional enzyme CysN/CysC: nodQ2 (RTCIAT899_PB01355); sulfate adenylyltransferase subunit 1: RTCIAT899_CH04910; sulfate adenylyltransferase subunit 2: RTCIAT899_CH04915, nodP (RTCIAT899_PB01345).
- Adenylyl sulfate => 3'-Phosphoadenylyl sulfate. ATP + Adenylyl sulfate <=> ADP + 3'-Phosphoadenylyl sulfate (R00509, EC 2.7.1.25). Catalysed by bifunctional enzyme CysN/CysC: nodQ2.

Other genes on the map
- RTCIAT899_CH09270: adenylate/guanylate cyclase
- RTCIAT899_CH10465: adenylate cyclase
- RTCIAT899_CH15495: adenylate cyclase

Modules complete in this genome
- De novo purine biosynthesis, PRPP + glutamine => IMP (M00048)
- Adenine ribonucleotide biosynthesis, IMP => ADP,ATP (M00049)
- Guanine ribonucleotide biosynthesis, IMP => GDP,GTP (M00050)
- Deoxyribonucleotide biosynthesis, ADP/GDP/CDP/UDP => dATP/dGTP/dCTP/dUTP (M00053)
- PRPP biosynthesis, ribose-5P => PRPP (M00005)
- Guanine ribonucleotide degradation, GMP => Urate (M00959)
- Adenine ribonucleotide degradation, AMP => Urate (M00958)
